Organism: Oryza sativa ssp. japonica
Source: MapMan bin assignment (PLAZA 5.0)

Genes assigned to this bin (2):
- LOC4325155 (putative L-cysteine desulfhydrase 1)
- LOC4325157 (putative L-cysteine desulfhydrase 2)

MapMan bin: Amino acid metabolism > degradation > cysteine > cysteine desulfhydrase
Identifier: 4.2.6.3
Parent bin: Amino acid metabolism > degradation > cysteine
